# Nutrient uptake > phosphorus assimilation > phosphate signalling

Organism: Chenopodium quinoa
Source: MapMan bin assignment (PLAZA 5.0)

Nutrient uptake > phosphorus assimilation > phosphate signalling > transcription factor (PHR1) (2):
AUR62004822, LOC110704548

Nutrient uptake > phosphorus assimilation > phosphate signalling > regulatory protein (SPX) (8):
AUR62011134, LOC110714172, LOC110721457, AUR62031503, AUR62013353, AUR62018108, AUR62012403, AUR62034440

Identifier: 25.3.1
Parent bin: Nutrient uptake > phosphorus assimilation
Child terms with annotated genes: Nutrient uptake > phosphorus assimilation > phosphate signalling > transcription factor (PHR1) (2); Nutrient uptake > phosphorus assimilation > phosphate signalling > regulatory protein (SPX) (8)
